Organism: Phytoactinopolyspora alkaliphila. Proteins placed by automatic annotation (unreviewed entries).

Sub-pathway: L-threonine from L-aspartate
Step 1 of 5: aspartate kinase (EC 2.7.2.4). Genes: G1H11_11000 (A0A6N9YLP3)
  L-aspartate + ATP = 4-phospho-L-aspartate + ADP [RHEA:23776]
Step 2 of 5: aspartate-semialdehyde dehydrogenase (EC 1.2.1.11). Genes: asd (G1H11_10995, A0A6N9YLT6)
  L-aspartate 4-semialdehyde + phosphate + NADP(+) = 4-phospho-L-aspartate + NADPH + H(+) [RHEA:24284]
Step 3 of 5: homoserine dehydrogenase (EC 1.1.1.3). Genes: G1H11_22685 (A0A6N9YT42)
  L-homoserine + NAD(+) = L-aspartate 4-semialdehyde + NADH + H(+) [RHEA:15757]
  L-homoserine + NADP(+) = L-aspartate 4-semialdehyde + NADPH + H(+) [RHEA:15761]
Step 4 of 5: homoserine kinase (EC 2.7.1.39). Genes: thrB (G1H11_22695, A0A6N9YT05)
  L-homoserine + ATP = O-phospho-L-homoserine + ADP + H(+) [RHEA:13985]
Step 5 of 5: threonine synthase (EC 4.2.3.1). Genes: G1H11_22690 (A0A6N9YSU3)
  O-phospho-L-homoserine + H2O = L-threonine + phosphate [RHEA:10840]

Pathway: L-threonine biosynthesis (amino-acid biosynthesis) in Phytoactinopolyspora alkaliphila.
